L-threonine biosynthesis in Consotaella salsifontis

Class: Amino-acid biosynthesis. Proteins placed by automatic annotation (unreviewed entries).

Sub-pathway: L-threonine from L-aspartate
Step 1 of 5: aspartate kinase (EC 2.7.2.4). Genes: SAMN05428963_105114 (A0A1T4QMM4)
  L-aspartate + ATP = 4-phospho-L-aspartate + ADP [RHEA:23776]
Step 2 of 5: aspartate-semialdehyde dehydrogenase (EC 1.2.1.11). Genes: asd (SAMN05428963_105348, A0A1T4QY51)
  L-aspartate 4-semialdehyde + phosphate + NADP(+) = 4-phospho-L-aspartate + NADPH + H(+) [RHEA:24284]
Step 4 of 5: homoserine kinase (EC 2.7.1.39). Genes: thrB (SAMN05428963_102323, A0A1T4MWY6)
  L-homoserine + ATP = O-phospho-L-homoserine + ADP + H(+) [RHEA:13985]
Step 5 of 5: threonine synthase (EC 4.2.3.1). Genes: SAMN05428963_102315 (A0A1T4MW01)
  O-phospho-L-homoserine + H2O = L-threonine + phosphate [RHEA:10840]

Not placed at a step:
Other members. Genes: SAMN05428963_10154 (A0A1T4L5D2)
